Ubiquinone biosynthesis in Vineibacter terrae

Class: Cofactor biosynthesis. Proteins placed by automatic annotation (unreviewed entries).

Member: 4-hydroxybenzoate polyprenyltransferase (EC 2.5.1.39). Genes: ubiA (FHP25_29645, A0A5C8PCL0)
  all-trans-octaprenyl diphosphate + 4-hydroxybenzoate = 4-hydroxy-3-(all-trans-octaprenyl)benzoate + diphosphate [RHEA:27782]
Member: 2-methoxy-6-polyprenyl-1,4-benzoquinol methylase (EC 2.1.1.201); demethylmenaquinone methyltransferase (EC 2.1.1.163). Genes: ubiE (FHP25_02070, A0A5C8PUR9)
  a 2-methoxy-6-(all-trans-polyprenyl)benzene-1,4-diol + S-adenosyl-L-methionine = a 5-methoxy-2-methyl-3-(all-trans-polyprenyl)benzene-1,4-diol + S-adenosyl-L-homocysteine + H(+) [RHEA:28286]
  a 2-demethylmenaquinol + S-adenosyl-L-methionine = a menaquinol + S-adenosyl-L-homocysteine + H(+) [RHEA:42640]
Member: 3-demethylubiquinol 3-O-methyltransferase (EC 2.1.1.64); 2-polyprenyl-6-hydroxyphenol methylase (EC 2.1.1.222). Genes: ubiG (FHP25_10190, A0A5C8PR75)
  a 3-demethylubiquinol + S-adenosyl-L-methionine = a ubiquinol + S-adenosyl-L-homocysteine + H(+) [RHEA:44380]
  a 3-(all-trans-polyprenyl)benzene-1,2-diol + S-adenosyl-L-methionine = a 2-methoxy-6-(all-trans-polyprenyl)phenol + S-adenosyl-L-homocysteine + H(+) [RHEA:31411]
Other members. Genes: FHP25_30405 (A0A5C8PD32), ubiB (FHP25_02065, A0A5C8PUV8)
